AGORA2 Arthrobacter castelli DSM 16402: Thiamine metabolism
Organism: Arthrobacter castelli DSM 16402
9 reactions and 12 genes.

1. Glycine oxidase, EC 1.4.3.19
   Glycine + O2 -> Hydrogen peroxide + Iminoglycine  (cytosol)
   Genes: g.207043.CDS.1067

2. GLYO1
   Glycine + H2O + O2 -> glyoxylate + Hydrogen peroxide + Ammonium  (cytosol)
   Genes: g.207043.CDS.1067

3. thiazole phosphate synthesis
   ATP + L-cysteine + 1-deoxy-D-xylulose 5-phosphate + L-tyrosine -> 4-Hydroxy-benzyl alcohol + 4-Methyl-5-(2-phosphoethyl)-thiazole + L-alanine + AMP + CO2 + H2O + H+ + Diphosphate  (cytosol)
   Genes: g.207043.CDS.1730 and unknown genes and (g.207043.CDS.439 or g.207043.CDS.2954 or g.207043.CDS.1069) and (g.207043.CDS.3048 or g.207043.CDS.1551)

4. thiamine-phosphate diphosphorylase, EC 2.5.1.3
   2-Methyl-4-amino-5-hydroxymethylpyrimidine diphosphate + 4-Methyl-5-(2-phosphoethyl)-thiazole + H+ -> Diphosphate + Thiamin monophosphate  (cytosol)
   Genes: g.207043.CDS.1488

5. thiamine-phosphate kinase, EC 2.7.4.16
   ATP + Thiamin monophosphate -> ADP + Thiamine diphosphate  (cytosol)
   Genes: g.207043.CDS.871

6. Thiamin Pyrophosphokinase (Ec 2.7.6.2)
   ATP + Thiamin -> AMP + H+ + Thiamine diphosphate  (cytosol)

7. thiaminase, EC 3.5.99.2
   H2O + Thiamin -> 4-Amino-5-hydroxymethyl-2-methylpyrimidine + 4-Methyl-5-(2-hydroxyethyl)-thiazole + H+  (cytosol)
   Genes: g.207043.CDS.257

8. hydroxymethylpyrimidine kinase (ATP), EC 2.7.1.49
   4-Amino-5-hydroxymethyl-2-methylpyrimidine + ATP -> 4-Amino-2-methyl-5-phosphomethylpyrimidine + ADP + H+  (cytosol)
   Genes: g.207043.CDS.1738

9. phosphomethylpyrimidine kinase, EC 2.7.4.7
   4-Amino-2-methyl-5-phosphomethylpyrimidine + ATP -> 2-Methyl-4-amino-5-hydroxymethylpyrimidine diphosphate + ADP  (cytosol)
   Genes: g.207043.CDS.1738 or g.207043.CDS.723

Genes: g.207043.CDS.1067, g.207043.CDS.1738, g.207043.CDS.723, g.207043.CDS.1730, g.207043.CDS.439, g.207043.CDS.2954, g.207043.CDS.1069, g.207043.CDS.3048, g.207043.CDS.1551, g.207043.CDS.257, g.207043.CDS.871, g.207043.CDS.1488